Galactose metabolism in Anaerovibrio slackiae

Class: Carbohydrate metabolism. Proteins placed by automatic annotation (unreviewed entries).

Member: galactokinase (EC 2.7.1.6). Genes: galK (FYJ84_01170, A0A6I2UD39)
  alpha-D-galactose + ATP = alpha-D-galactose 1-phosphate + ADP + H(+) [RHEA:13553]
Member: UDP-glucose--hexose-1-phosphate uridylyltransferase (EC 2.7.7.12). Genes: galT (FYJ84_01165, A0A6I2UCZ0), galT (FYJ84_13685, A0A6I2UEM1)
  alpha-D-galactose 1-phosphate + UDP-alpha-D-glucose = alpha-D-glucose 1-phosphate + UDP-alpha-D-galactose [RHEA:13989]
Member: UDP-glucose 4-epimerase (EC 5.1.3.2). Genes: galE (FYJ84_01160, A0A6I2U7Z2), galE (FYJ84_03105, A0A6I2UE38), galE (FYJ84_13690, A0A6I2UKA8)
  UDP-alpha-D-glucose = UDP-alpha-D-galactose [RHEA:22168]
